MapMan bin: External stimuli response > pathogen > pattern-triggered immunity (PTI) network > fungal elicitor response > CERK1-LYK5 chitin receptor complex
Species: Spirodela polyrhiza
Database: MapMan bin assignment (MapMan store resource 545)
Identifier: 26.9.1.2.1
Parent bin: External stimuli response > pathogen > pattern-triggered immunity (PTI) network > fungal elicitor response
Child terms with annotated genes: External stimuli response > pathogen > pattern-triggered immunity (PTI) network > fungal elicitor response > CERK1-LYK5 chitin receptor complex > component CERK1 (1)

External stimuli response > pathogen > pattern-triggered immunity (PTI) network > fungal elicitor response > CERK1-LYK5 chitin receptor complex > component CERK1 (1):
spipo4g0065000
